Nucleotides and nucleic acids in Flavobacterium sasangense DSM 21067
Subsystem of EMBL GEMs Flavobacterium sasangense DSM 21067, a genome-scale metabolic model of Flavobacterium sasangense DSM 21067. It holds 4 reactions and 4 genes.
The model file names no subsystems; reactions are grouped by the subsystem or pathway that their identifiers have in BiGG, VMH, KEGG or MetaCyc, so a group may be only a fragment of its pathway.

- H2O + 3'-AMP → Adenosine + Phosphate in the cytosol. 3  nucleotidase  3  AMP (EC 3.1.3.6), encoded by WP_026726597.1.
- ATP + Deoxycytidine → ADP + DCMP + H+ in the cytosol. Deoxycytidine kinase (EC 2.7.1.145, 2.7.1.213, 2.7.1.74), encoded by WP_026725924.1.
- ATP + Deoxyinosine → ADP + DIMP in the cytosol. Deoxyinosine kinase, encoded by WP_026724308.1.
- ATP + 2-(Formamido)-N1-(5-phospho-D-ribosyl)acetamidine → ADP + 5-amino-1-(5-phospho-D-ribosyl)imidazole + H+ + Phosphate in the cytosol. Phosphoribosylaminoimidazole synthetase (EC 6.3.3.1), encoded by WP_026726626.1.